Acetyl-CoA biosynthesis in Legionella longbeachae NSW150

Class: Metabolic intermediate biosynthesis. Proteins placed by automatic annotation (unreviewed entries).

Sub-pathway: acetyl-CoA from acetate
Step 1 of 2: acetate kinase (EC 2.7.2.1). Genes: ackA (LLO_2360, D3HK15)
  acetate + ATP = acetyl phosphate + ADP [RHEA:11352]
